# One carbon pool by folate - Chimaeribacter arupi
KEGG pathway caru00670
Organism: Chimaeribacter arupi (Prokaryotes > Bacteria > Enterobacteria > Chimaeribacter)
The steps and any description are KEGG's general ones. This genome's genes are matched to them by orthology.
Class: Metabolism > Metabolism of cofactors and vitamins

Betaine biosynthesis, choline => betaine (module M00555, complete in this genome)
Step 1: Choline => Betaine aldehyde. Choline + Acceptor <=> Betaine aldehyde + Reduced acceptor (R01025, EC 1.1.99.1). Catalysed by choline dehydrogenase: betA (P0E69_13455).
Step 2: Betaine aldehyde => Betaine. Betaine aldehyde + NAD+ + H2O <=> Betaine + NADH + 2 H+ (R02565, EC 1.2.1.8). Catalysed by betaine-aldehyde dehydrogenase: betB (P0E69_13460). Alternatively: Betaine aldehyde + NADP+ + H2O <=> Betaine + NADPH + 2 H+ (R02566, EC 1.2.1.8). Catalysed by betaine-aldehyde dehydrogenase: betB.

C1-unit interconversion, prokaryotes (module M00140, partly present)
Step 1: Tetrahydrofolate <=> 5,10-Methylenetetrahydrofolate. 5,10-Methylenetetrahydrofolate + Glycine + H2O <=> Tetrahydrofolate + L-Serine (R00945, EC 2.1.2.1). Catalysed by glycine hydroxymethyltransferase: P0E69_04925.
Step 2: 5,10-Methylenetetrahydrofolate <=> 5,10-Methenyltetrahydrofolate. 5,10-Methylenetetrahydrofolate + NADP+ <=> 5,10-Methenyltetrahydrofolate + NADPH (R01220, EC 1.5.1.5). Catalysed by methylenetetrahydrofolate dehydrogenase (NADP+) / methenyltetrahydrofolate cyclohydrolase: folD (P0E69_14770).
Step 3: 5,10-Methenyltetrahydrofolate <=> 10-Formyltetrahydrofolate. 5,10-Methenyltetrahydrofolate + H2O <=> 10-Formyltetrahydrofolate + H+ (R01655, EC 3.5.4.9). Catalysed by methylenetetrahydrofolate dehydrogenase (NADP+) / methenyltetrahydrofolate cyclohydrolase: folD.
Step 4: 10-Formyltetrahydrofolate <=> Tetrahydrofolate. Reaction R00943. No gene is listed for this step.

Further reactions
* L-Methionine => S-Adenosyl-L-methionine. Orthophosphate + Diphosphate + S-Adenosyl-L-methionine <=> ATP + L-Methionine + H2O (R00177, EC 2.5.1.6). Catalysed by S-adenosylmethionine synthetase: metK (P0E69_03685).
* 5-Methyltetrahydrofolate <=> Tetrahydrofolate. 5-Methyltetrahydrofolate + L-Homocysteine <=> Tetrahydrofolate + L-Methionine (R00946, EC 2.1.1.13). Catalysed by 5-methyltetrahydrofolate--homocysteine methyltransferase: metH (P0E69_18340).
* Tetrahydrofolate <=> 5,10-Methylenetetrahydrofolate. [Protein]-S8-aminomethyldihydrolipoyllysine + Tetrahydrofolate <=> Dihydrolipoylprotein + 5,10-Methylenetetrahydrofolate + Ammonia (R04125, EC 2.1.2.10). Catalysed by glycine cleavage system T protein (aminomethyltransferase): gcvT (P0E69_03790).
* 5,10-Methylenetetrahydrofolate <=> Dihydrofolate. dUMP + 5,10-Methylenetetrahydrofolate <=> Dihydrofolate + dTMP (R02101, EC 2.1.1.45). Catalysed by thymidylate synthase: thyA (P0E69_04105).
* Dihydrofolate <=> Tetrahydrofolate. Tetrahydrofolate + NAD+ <=> Dihydrofolate + NADH + H+ (R00936, EC 1.5.1.3). Catalysed by dihydrofolate reductase: folA (P0E69_16810).
* Dihydrofolate <=> Tetrahydrofolate. Tetrahydrofolate + NADP+ <=> Dihydrofolate + NADPH + H+ (R00939, EC 1.5.1.3). Catalysed by dihydrofolate reductase: folA.
* 5,10-Methylenetetrahydrofolate => 5-Methyltetrahydrofolate. 5-Methyltetrahydrofolate + NAD+ <=> 5,10-Methylenetetrahydrofolate + NADH + H+ (R07168, EC 1.5.1.54). Catalysed by methylenetetrahydrofolate reductase (NADH): metF (P0E69_19295).
* 5,10-Methenyltetrahydrofolate => Folinic acid. Folinic acid <=> 5,10-Methenyltetrahydrofolate + H2O (R02300, EC 2.1.2.10). Catalysed by glycine cleavage system T protein (aminomethyltransferase): gcvT.
* Folinic acid => 5,10-Methenyltetrahydrofolate. ATP + Folinic acid + H+ <=> ADP + Orthophosphate + 5,10-Methenyltetrahydrofolate (R02301, EC 6.3.3.2). Catalysed by 5-formyltetrahydrofolate cyclo-ligase: P0E69_03755.
* 10-Formyltetrahydrofolate => Tetrahydrofolate. 10-Formyltetrahydrofolate + H2O <=> Formate + Tetrahydrofolate (R00944, EC 3.5.1.10). Catalysed by formyltetrahydrofolate deformylase: purU (P0E69_11260).
* 10-Formyltetrahydrofolate <=> Tetrahydrofolate. 10-Formyltetrahydrofolate + 1-(5'-Phosphoribosyl)-5-amino-4-imidazolecarboxamide <=> Tetrahydrofolate + 1-(5'-Phosphoribosyl)-5-formamido-4-imidazolecarboxamide (R04560, EC 2.1.2.3). Catalysed by phosphoribosylaminoimidazolecarboxamide formyltransferase / IMP cyclohydrolase: purH (P0E69_18400).
* L-Homocysteine => L-Methionine. S-Methyl-L-methionine + L-Homocysteine <=> 2 L-Methionine (R11063, EC 2.1.1.10). Catalysed by homocysteine S-methyltransferase: mmuM (P0E69_15470).
* Folate => Tetrahydrofolate. Tetrahydrofolate + 2 NAD+ <=> Folate + 2 NADH + 2 H+ (R00937, EC 1.5.1.3). Catalysed by dihydrofolate reductase: folA.
* Folate => Tetrahydrofolate. Tetrahydrofolate + 2 NADP+ <=> Folate + 2 NADPH + 2 H+ (R00940, EC 1.5.1.3). Catalysed by dihydrofolate reductase: folA.
* Folate <=> Dihydrofolate. Dihydrofolate + NAD+ <=> Folate + NADH + H+ (R02235, EC 1.5.1.3). Catalysed by dihydrofolate reductase: folA.
* Folate <=> Dihydrofolate. Dihydrofolate + NADP+ <=> Folate + NADPH + H+ (R02236, EC 1.5.1.3). Catalysed by dihydrofolate reductase: folA.

Other genes on the map
* gcvP (P0E69_03800): aminomethyl-transferring glycine dehydrogenase [K00281; EC 1.4.4.2]
* lpdA (P0E69_16490): dihydrolipoyl dehydrogenase [K00382; EC 1.8.1.4]
* P0E69_19255: dihydrolipoyl dehydrogenase [K00382; EC 1.8.1.4]
* gcvH (P0E69_03795): glycine cleavage system protein GcvH [K02437]

Modules complete in this genome
* Tetrahydrofolate biosynthesis, GTP => THF (M00126)
* Betaine biosynthesis, choline => betaine (M00555)
* Glycine cleavage system (M00621)
